UMP biosynthesis via salvage pathway in Rousettus aegyptiacus

Class: Pyrimidine metabolism. Proteins placed by automatic annotation (unreviewed entries).

Sub-pathway: UMP from uridine
Step 1 of 1: uridine/cytidine kinase (EC 2.7.1.48). Genes: HJG63_020260 (A0A7J8BI13), HJG63_020261 (A0A7J8DM56), HJG63_020259 (A0A7J8IUF8)
  uridine + ATP = UMP + ADP + H(+) [RHEA:16825]
  cytidine + ATP = CMP + ADP + H(+) [RHEA:24674]
Step 1 of 1: uridine/cytidine kinase (EC 2.7.1.48). Genes: HJG63_020259 (A0A7J8IUG8)
  cytidine + ATP = CMP + ADP + H(+) [RHEA:24674]
  uridine + ATP = UMP + ADP + H(+) [RHEA:16825]

Sub-pathway: uracil from uridine (phosphorylase route)
Step 1 of 1: uridine phosphorylase (EC 2.4.2.3); pyrimidine-nucleoside phosphorylase (EC 2.4.2.2). Genes: HJG63_020328 (A0A7J8D916)
  uridine + phosphate = alpha-D-ribose 1-phosphate + uracil [RHEA:24388]
Step 1 of 1: uridine phosphorylase (EC 2.4.2.3); pyrimidine-nucleoside phosphorylase (EC 2.4.2.2). Genes: HJG63_020329 (A0A7J8JNY3)
  uridine + phosphate = alpha-D-ribose 1-phosphate + uracil [RHEA:24388]
  2'-deoxyuridine + phosphate = 2-deoxy-alpha-D-ribose 1-phosphate + uracil [RHEA:22824]
